Nitrotoluene degradation - Nonomuraea gerenzanensis
KEGG pathway ngn00633
Organism: Nonomuraea gerenzanensis (Prokaryotes > Bacteria > Actinomycetota > Nonomuraea)
Genes are placed on KEGG's reference pathway by orthology. The organism may not use every step.
Only part of this genome's gene assignments is listed here.
Class: Metabolism > Xenobiotics biodegradation and metabolism

## Reactions
* Trinitrotoluene => 4-Hydroxylamino-2,6-dinitrotoluene. Trinitrotoluene + 2 NADPH + 2 H+ <=> 4-Hydroxylamino-2,6-dinitrotoluene + 2 NADP+ + H2O (R08014, EC 1.-.-.-). Catalysed by N-ethylmaleimide reductase: LCN96_51420.
* Trinitrotoluene => 4-Hydroxylamino-2,6-dinitrotoluene. Trinitrotoluene + 2 NADH + 2 H+ <=> 4-Hydroxylamino-2,6-dinitrotoluene + 2 NAD+ + H2O (R08017, EC 1.-.-.-). Catalysed by N-ethylmaleimide reductase: LCN96_51420.
* Trinitrotoluene => 2-Hydroxylamino-4,6-dinitrotoluene. Trinitrotoluene + 2 NADH + 2 H+ <=> 2-Hydroxylamino-4,6-dinitrotoluene + 2 NAD+ + H2O (R08042, EC 1.-.-.-). Catalysed by N-ethylmaleimide reductase: LCN96_51420.
